Organism: Oryza alta
Source: MapMan bin assignment (PLAZA 5.0)

Genes assigned to this bin (2):
- GWHGAZTO041093
- GWHGAZTO053380

MapMan bin: Photosynthesis > photophosphorylation > photosystem II > photosynthetic acclimation > regulatory phosphorylation > phosphatase (PBCP)
Identifier: 1.1.1.5.1.4
Parent bin: Photosynthesis > photophosphorylation > photosystem II > photosynthetic acclimation > regulatory phosphorylation
